Organism: Mus musculus (translated from human by orthology)
Evidence: text mining, prediction, high-throughput screens or automatic expansion of pathway diagrams; not curated as such by hand

Text-mined or predicted regulation:
- Cdc42 (Cell division control protein 42 homolog) acts on [this gene product] [REACH; PMID 24520212]
- Csk (Tyrosine-protein kinase CSK) acts on [this gene product] [Sparser; PMID 33946771]
- Cyp1b1 (Cytochrome P450 1B1) acts on [this gene product] [Sparser; PMID 24520212]
- Insr (Insulin receptor) acts on [this gene product] [NetworKIN; PMID 17570479]
- Tgfb1 (Transforming growth factor beta-1 proprotein) acts on [this gene product] [REACH; PMID 27551439]
- Esr1 (Estrogen receptor) regulates transcription of [this gene product] [HTRIdb, PAZAR, DoRothEA confidence D; PMID 18414489]
- Prdm14 (PR domain zinc finger protein 14) regulates transcription of [this gene product] [PAZAR, DoRothEA confidence D; PMID 20953172]
- Stat1 regulates transcription of [this gene product] [PAZAR, DoRothEA confidence D; PMID 17558387]
- Tfap2c (Transcription factor AP-2 gamma) induces transcription of [this gene product] [ExTRI, PAZAR, DoRothEA confidence D; PMID 15548692]
- Transcription factors without a cited paper, each regulates transcription of [this gene product]: Arid3a, Epas1, Foxa2, Hhex, Hif1a, Mbd1, Mitf, Pax6, Pax8, Six2 [ReMap, DoRothEA confidence D]; Batf, Bcl11a, Chd2, Ebf1, Irf4, Mef2a, Mef2c, Nfkb1, Pax5, Srf, Tcf12 [ENCODE-distal]; Cebpa, Ctcf, E2f4, Egr1, Ets1, Fos, Foxa1, Foxp1, Gata3, Hnf4a, Runx1, Sox2, Tal1 [PAZAR, DoRothEA confidence D]; Jund, Sp1 [ENCODE-distal, ENCODE-proximal]; Spi1 [ENCODE-distal, PAZAR, DoRothEA confidence D]
- Phosphorylation at Tyr33 by Tgfb1 [REACH; PMID 27551439]; Entrep3 [REACH; PMID 24899407]; Cdc42 [REACH; PMID 24520212]; [this gene product] [REACH; PMID 19918364]; Cyp1b1 [Sparser; PMID 24520212]; Csk [Sparser; PMID 33946771]; Insr [KEA; PMID 17570479]
- Phosphorylation at Tyr287 by Cdc42 [REACH; PMID 24520212]

Target: Wwox
Identifier: Q91WL8
Protein name: WW domain-containing oxidoreductase